Organism: Paracoccus onubensis. Proteins placed by automatic annotation (unreviewed entries).

Sub-pathway: N(2)-acetyl-L-ornithine from L-glutamate
Step 1 of 4: amino-acid N-acetyltransferase (EC 2.3.1.1); glutamate N-acetyltransferase (EC 2.3.1.35). Genes: argJ (D3P04_12000, A0A418SVR7)
  L-glutamate + acetyl-CoA = N-acetyl-L-glutamate + CoA + H(+) [RHEA:24292]
  N(2)-acetyl-L-ornithine + L-glutamate = N-acetyl-L-glutamate + L-ornithine [RHEA:15349]
Step 2 of 4: acetylglutamate kinase (EC 2.7.2.8). Genes: argB (D3P04_03045, A0A418T405)
  N-acetyl-L-glutamate + ATP = N-acetyl-L-glutamyl 5-phosphate + ADP [RHEA:14629]
Step 3 of 4: N-acetyl-gamma-glutamyl-phosphate reductase (EC 1.2.1.38). Genes: argC (D3P04_18605, A0A418SP04)
  N-acetyl-L-glutamate 5-semialdehyde + phosphate + NADP(+) = N-acetyl-L-glutamyl 5-phosphate + NADPH + H(+) [RHEA:21588]
Step 4 of 4: acetylornithine transaminase (EC 2.6.1.11). Genes: argD (D3P04_20515, A0A418SMW3)
  N(2)-acetyl-L-ornithine + 2-oxoglutarate = N-acetyl-L-glutamate 5-semialdehyde + L-glutamate [RHEA:18049]

Sub-pathway: carbamoyl phosphate from bicarbonate
Step 1 of 1: carbamoyl-phosphate synthase (glutamine-hydrolyzing) (EC 6.3.5.5). Genes: carA (D3P04_08135, A0A418SXV7)
  hydrogencarbonate + L-glutamine + 2 ATP + H2O = carbamoyl phosphate + L-glutamate + 2 ADP + phosphate + 2 H(+) [RHEA:18633]
  L-glutamine + H2O = L-glutamate + NH4(+) [RHEA:15889]
Step 1 of 1: carbamoyl-phosphate synthase (glutamine-hydrolyzing) (EC 6.3.5.5); carbamoyl-phosphate synthase (ammonia) (EC 6.3.4.16). Genes: carB (D3P04_16535, A0A418SR79)
  hydrogencarbonate + L-glutamine + 2 ATP + H2O = carbamoyl phosphate + L-glutamate + 2 ADP + phosphate + 2 H(+) [RHEA:18633]
  hydrogencarbonate + NH4(+) + 2 ATP = carbamoyl phosphate + 2 ADP + phosphate + 2 H(+) [RHEA:18029]

Sub-pathway: L-arginine from L-ornithine and carbamoyl phosphate
Step 2 of 3: argininosuccinate synthase (EC 6.3.4.5). Genes: argG (D3P04_03895, A0A418T4F8)
  L-citrulline + L-aspartate + ATP = 2-(N(omega)-L-arginino)succinate + AMP + diphosphate + H(+) [RHEA:10932]
Step 3 of 3: argininosuccinate lyase (EC 4.3.2.1). Genes: argH (D3P04_17500, A0A418SPW7), D3P04_12115 (A0A418SVQ0)
  2-(N(omega)-L-arginino)succinate = fumarate + L-arginine [RHEA:24020]

Pathway: L-arginine biosynthesis (amino-acid biosynthesis) in Paracoccus onubensis.
